DTTP biosynthesis in Halopenitus malekzadehii

Class: Pyrimidine metabolism. Proteins placed by automatic annotation (unreviewed entries).

Member: thymidylate synthase (EC 2.1.1.45). Genes: thyA (SAMN05192561_102232, A0A1H6IE98)
  dUMP + (6R)-5,10-methylene-5,6,7,8-tetrahydrofolate = 7,8-dihydrofolate + dTMP [RHEA:12104]
